AGORA2 Clostridium leptum DSM 753: Pyrimidine synthesis
Organism: Clostridium leptum DSM 753
12 reactions and 17 genes.

reaction | equation | compartment | EC | gene rule | PMID
CBPS: Carbamoyl-Phosphate Synthase (Glutamine-Hydrolysing) | 2 ATP + L-glutamine + H2O + Bicarbonate -> 2 ADP + Carbamoyl phosphate + L-glutamate + 2 H+ + phosphate | cytosol | 6.3.5.5 | 428125.8.2039_4.peg or 428125.8.2040_4.peg or 428125.8.2041_1.peg | -
ASPCT: aspartate carbamoyltransferase | L-aspartate + Carbamoyl phosphate -> N-Carbamoyl-L-aspartate + H+ + phosphate | cytosol | 2.1.3.2 | 428125.8.1198_5.peg | -
DHORTS: Dihydroorotase | (S)-dihydroorotate + H2O <-> N-Carbamoyl-L-aspartate + H+ | cytosol | 3.5.2.3 | 428125.8.289_6.peg | -
CTPS2: CTP Synthase (Glutamine) | ATP + L-glutamine + H2O + UTP -> ADP + CTP + L-glutamate + 2 H+ + phosphate | cytosol | 6.3.4.2 | 428125.8.718_19.peg | -
DHORDi: (S)-Dihydroorotateoxygen oxidoreductase | (S)-dihydroorotate + O2 -> Hydrogen peroxide + Orotate | cytosol | 1.3.3.1 | 428125.8.peg.286 and 428125.8.peg.287 | -
OROTPT: Orotidine-5-phosphate pyrophosphate phosphoribosyltransferase | Orotate + 5-Phospho-alpha-D-ribose 1-diphosphate -> Orotidine 5-phosphate + Diphosphate | cytosol | 2.4.2.10 | 428125.8.2386_13.peg | -
OMPDC: Orotidine-5-Phosphate Decarboxylase | H+ + Orotidine 5-phosphate -> CO2 + UMP | cytosol | 4.1.1.23 | 428125.8.288_14.peg | -
TMDK2: thymidine kinase GTPThymidine | GTP + Thymidine -> dTMP + GDP + H+ | cytosol | 2.7.1.21 | - | -
URIK1: Uridine Kinase (ATP:Uridine) | ATP + Uridine -> ADP + H+ + UMP | cytosol | 2.7.1.213, 2.7.1.48 | 428125.8.peg.2409 | -
URIK2: uridine kinase (GTP:Uridine) | GTP + Uridine -> GDP + H+ + UMP | cytosol | 2.7.1.48 | 428125.8.peg.2409 | -
URIK3: uridine kinase (ITP:Uridine) | ITP(3-) + Uridine -> H+ + IDP(3-) + UMP | cytosol | 2.7.1.48 | 428125.8.peg.2409 | -
YUMPS: yUMP synthetase | alpha-D-Ribose 5-phosphate + uracil <-> H2O + Pseudouridine 5-phosphate | cytosol | 4.2.1.70 | (428125.8.peg.1254 and 428125.8.peg.1518 and 428125.8.peg.2385 and 428125.8.peg.354) or (428125.8.peg.1362 and 428125.8.peg.2323) | -